# Bacterial chemotaxis - Bacillus toyonensis
KEGG pathway bty02030
Organism: Bacillus toyonensis (Prokaryotes > Bacteria > Bacilli > Bacillus)
Genes are placed on KEGG's reference pathway by orthology. The organism may not use every step.
Class: Cellular Processes > Cell motility

Interactions and regulation (reference wiring, genes placed by orthology)
  Key: -> activation, -| inhibition, => induced expression, =| repressed expression, --- binding, -+- dissociation, ..> indirect effect, -/- lost interaction, ... state change.
  Btoyo_3672 [cheA]/Btoyo_4260 [cheA] -> Btoyo_4259 [cheY]; Btoyo_4286 [cheV] (phosphorylation)
  Btoyo_4259 [cheY] ..> the complex of Btoyo_4261 [fliN]/Btoyo_4291 [fliN]/Btoyo_4293 [fliN] + Btoyo_4292 [fliM] + Btoyo_4277 [fliG]
  the complex of Btoyo_4261 [fliN]/Btoyo_4291 [fliN]/Btoyo_4293 [fliN] + Btoyo_4292 [fliM] + Btoyo_4277 [fliG] ..> the complex of Btoyo_1750 [motA]/Btoyo_4257 [motA] + Btoyo_1749 [motB]/Btoyo_4258 [motB]
  Btoyo_3671 [cheR]/Btoyo_4264 [cheR] -> Btoyo_2249 [mcp] group (Btoyo_2249 [mcp], Btoyo_2271 [mcp], Btoyo_2272 [mcp], Btoyo_2305 [mcp], Btoyo_3084 [mcp], Btoyo_3102 [mcp], Btoyo_3235 [mcp], Btoyo_3253 [mcp], Btoyo_3358 [mcp], Btoyo_3765 [mcp], Btoyo_4578 [mcp]) (methylation, inhibition)
  Btoyo_2249 [mcp] group -> Btoyo_3672 [cheA]/Btoyo_4260 [cheA]
  Btoyo_4261 [fliN]/Btoyo_4291 [fliN]/Btoyo_4293 [fliN] -| Btoyo_4259 [cheY] (dephosphorylation)
  D-Ribose -> Btoyo_3342 [rbsB]

Genes
  Btoyo_2249: Methyl-accepting chemotaxis protein [K03406]
  Btoyo_2271: methyl-accepting chemotaxis protein [K03406]
  Btoyo_2272: methyl-accepting chemotaxis protein [K03406]
  Btoyo_2305: methyl-accepting chemotaxis protein [K03406]
  Btoyo_3084: methyl-accepting chemotaxis protein [K03406]
  Btoyo_3102: methyl-accepting chemotaxis protein [K03406]
  Btoyo_3235: methyl-accepting chemotaxis protein [K03406]
  Btoyo_3253: methyl-accepting chemotaxis protein [K03406]
  Btoyo_3358: methyl-accepting chemotaxis protein [K03406]
  Btoyo_3765: methyl-accepting chemotaxis protein [K03406]
  Btoyo_4578: methyl-accepting chemotaxis protein [K03406]
  Btoyo_3342: Ribose ABC transport system, periplasmic ribose-binding protein RbsB [K10439]
  Btoyo_3672: sensor histidine kinase/response regulator [K03407; EC 2.7.13.3]
  Btoyo_4260: Signal transduction histidine kinase CheA [K03407; EC 2.7.13.3]
  Btoyo_4259: Chemotaxis regulator - transmits chemoreceptor signals to flagelllar motor components CheY [K03413]
  Btoyo_4286: Chemotaxis protein CheV [K03415]
  Btoyo_3671: Chemotaxis protein methyltransferase CheR [K00575; EC 2.1.1.80]
  Btoyo_4264: Chemotaxis protein methyltransferase CheR [K00575; EC 2.1.1.80]
  Btoyo_4277: Flagellar motor switch protein FliG [K02410]
  Btoyo_4292: Flagellar motor switch protein FliM [K02416]
  Btoyo_4261: Flagellar motor switch protein FliN [K02417]
  Btoyo_4291: Flagellar motor switch protein FliN [K02417]
  Btoyo_4293: Flagellar motor switch protein FliN [K02417]
  Btoyo_1750: Flagellar motor rotation protein MotA [K02556]
  Btoyo_4257: Flagellar motor rotation protein MotA [K02556]
  Btoyo_1749: Flagellar motor rotation protein MotB [K02557]
  Btoyo_4258: Flagellar motor rotation protein MotB [K02557]
